Organism: Homo sapiens

Components:
NUDT1 (Oxidized purine nucleoside triphosphate hydrolase, UniProt P36639)
THAP1 (THAP domain-containing protein 1, UniProt Q9NVV9)

hu.MAP: huMAP3_11181.1
Evidence: machine learning method evidence used in automatic assertion (ECO:0008004)

Complex: Predicted complex NUDT1-THAP1
Complex Portal accession: CPX-12161